Carbohydrate-active enzymes of one genome, by CAZy family (locus or protein name [GenBank protein]).
Glycoside Hydrolases (GH) in 19 proteins; GlycosylTransferases (GT) in 90 proteins; Carbohydrate Esterases (CE) in 5 proteins; Carbohydrate-Binding Modules (CBM) in 3 proteins

GH3 (1): NIES73_47640 [BAZ83476.1]
GH13 (1): NIES73_44210 [BAZ83135.1]
GH23 (1): NIES73_10160 [BAZ79770.1]
GH24 (1): NIES73_27160 [BAZ81448.1]
GH38 (1): NIES73_07200 [BAZ79476.1]
GH57 (3): NIES73_43260 [BAZ83043.1]; NIES73_45750 [BAZ83288.1]; NIES73_09910 [BAZ79745.1]
GH65 (1): NIES73_25550 [BAZ81288.1]
GH77 (1): NIES73_12340 [BAZ79986.1]
GH100 (1): NIES73_05240 [BAZ79282.1]
GH102 (2): NIES73_40290 [BAZ82746.1]; NIES73_43130 [BAZ83030.1]
GH104 (1): NIES73_13230 [BAZ80075.1]
GH116 (1): NIES73_32610 [BAZ81991.1]
GH133 (1): NIES73_44120 [BAZ83126.1]
GH176 (1): NIES73_35680 [BAZ82292.1]
GHnc (1): NIES73_47150 [BAZ83428.1]
GT1 (2): NIES73_17830 [BAZ80522.1]; NIES73_49680 [BAZ83679.1]
GT2 (26): NIES73_46330 [BAZ83346.1]; NIES73_18620 [BAZ80601.1]; NIES73_18510 [BAZ80590.1]; NIES73_32840 [BAZ82014.1]; NIES73_31940 [BAZ81925.1]; NIES73_36800 [BAZ82402.1]; NIES73_37000 [BAZ82422.1]; NIES73_36720 [BAZ82394.1]; NIES73_29420 [BAZ81674.1]; NIES73_41860 [BAZ82903.1]; NIES73_18630 [BAZ80602.1]; NIES73_18550 [BAZ80594.1]; NIES73_32730 [BAZ82003.1]; NIES73_20580 [BAZ80794.1]; NIES73_36730 [BAZ82395.1]; NIES73_18640 [BAZ80603.1]; NIES73_45350 [BAZ83248.1]; NIES73_32090 [BAZ81940.1]; NIES73_18540 [BAZ80593.1]; NIES73_32750 [BAZ82005.1]; NIES73_18610 [BAZ80600.1]; NIES73_43590 [BAZ83076.1]; NIES73_32860 (fragment) [BAZ82016.1]; NIES73_13800 [BAZ80131.1]; NIES73_10260 [BAZ79780.1]; NIES73_10510 [BAZ79805.1]
GT4 (40): NIES73_36700 [BAZ82392.1]; NIES73_31180 [BAZ81849.1]; NIES73_46280 [BAZ83341.1]; NIES73_18650 [BAZ80604.1]; NIES73_17850 [BAZ80524.1]; NIES73_24980 [BAZ81231.1]; NIES73_27430 [BAZ81475.1]; NIES73_45380 [BAZ83251.1]; NIES73_36970 [BAZ82419.1]; NIES73_32780 [BAZ82008.1]; NIES73_46300 [BAZ83343.1]; NIES73_26910 [BAZ81423.1]; NIES73_32830 [BAZ82013.1]; NIES73_36600 [BAZ82382.1]; NIES73_32930 [BAZ82023.1]; NIES73_24990 [BAZ81232.1]; NIES73_30900 [BAZ81822.1]; NIES73_45690 [BAZ83282.1]; NIES73_34750 [BAZ82204.1]; NIES73_24280 [BAZ81161.1]; NIES73_36290 [BAZ82351.1]; NIES73_25000 [BAZ81233.1]; NIES73_32940 [BAZ82024.1]; NIES73_25100 (fragment) [BAZ81243.1]; NIES73_33290 [BAZ82059.1]; NIES73_24920 [BAZ81225.1]; NIES73_32890 [BAZ82019.1]; NIES73_36590 [BAZ82381.1]; NIES73_45980 [BAZ83311.1]; NIES73_36740 [BAZ82396.1]; NIES73_36950 [BAZ82417.1]; NIES73_25540 [BAZ81287.1]; NIES73_36940 [BAZ82416.1]; NIES73_46270 [BAZ83340.1]; NIES73_25110 (fragment) [BAZ81244.1]; NIES73_32850 [BAZ82015.1]; NIES73_46320 [BAZ83345.1]; NIES73_11920 [BAZ79944.1]; NIES73_06550 [BAZ79412.1]; NIES73_07840 [BAZ79540.1]
GT5 (2): NIES73_03690 [BAZ79129.1]; NIES73_04440 (GlgA) [BAZ79204.1]
GT9 (1): NIES73_16220 [BAZ80369.1]
GT11 (2): NIES73_46350 [BAZ83348.1]; NIES73_36770 [BAZ82399.1]
GT19 (1): NIES73_30830 [BAZ81815.1]
GT26 (2): NIES73_46450 [BAZ83358.1]; NIES73_47840 [BAZ83495.1]
GT28 (1): NIES73_17890 [BAZ80528.1]
GT35 (1): NIES73_12460 [BAZ79998.1]
GT39 (1): NIES73_20750 [BAZ80811.1]
GT41 (1): NIES73_02750 [BAZ79035.1]
GT51 (3): NIES73_05310 [BAZ79289.1]; NIES73_01210 [BAZ78884.1]; NIES73_15970 [BAZ80344.1]
GT119 (2): NIES73_24750 [BAZ81208.1]; NIES73_15130 [BAZ80263.1]
GT121 (1): NIES73_24120 [BAZ81145.1]
GTnc (4): NIES73_36420 [BAZ82364.1]; NIES73_45370 [BAZ83250.1]; NIES73_46370 [BAZ83350.1]; NIES73_36640 [BAZ82386.1]
CE4 (3): NIES73_29400 [BAZ81672.1]; NIES73_15430 [BAZ80293.1]; NIES73_07790 [BAZ79535.1]
CE9 (1): NIES73_21510 [BAZ80885.1]
CE11 (1): NIES73_30860 [BAZ81818.1]
CBM48+GH13 (1): NIES73_01260 [BAZ78889.1]
CBM50 (2): NIES73_15660 [BAZ80314.1]; NIES73_16280 [BAZ80375.1]

Together, these records describe Sphaerospermopsis kisseleviana NIES-73.